Aminobenzoate degradation - Candidatus Methylopumilus planktonicus
KEGG pathway mbat00627
Organism: Candidatus Methylopumilus planktonicus (Prokaryotes > Bacteria > Betaproteobacteria > Methylopumilus)
Derived from the reference map by orthology, which does not show that the pathway is active here.
Class: Metabolism > Xenobiotics biodegradation and metabolism

[Reactions]
* Thiobenzamide => Thiobenzamide S-oxide. Thiobenzamide + Oxygen + NADPH + H+ <=> Thiobenzamide S-oxide + NADP+ + H2O (R07836, EC 1.14.13.-). Catalysed by monooxygenase: BN1208_0758.
* Thiobenzamide S-oxide => Thiobenzamide S,S-dioxide. Thiobenzamide S-oxide + NADPH + H+ + Oxygen <=> Thiobenzamide S,S-dioxide + NADP+ + H2O (R07837, EC 1.14.13.-). Catalysed by monooxygenase: BN1208_0758.
